A KEGG organism pathway
Organism: Companilactobacillus futsaii (Prokaryotes > Bacteria > Bacilli > Companilactobacillus)
Projected from a reference pathway through KEGG orthologs, so not all of it need apply to this organism.

[Reactions]
  L-Aspartate => 4-Phospho-L-aspartate. ATP + L-Aspartate <=> ADP + 4-Phospho-L-aspartate (R00480, EC 2.7.2.4). Catalysed by aspartate kinase: FG051_03995, FG051_09830.
  Pyruvate + L-Aspartate 4-semialdehyde => (2S,4S)-4-Hydroxy-2,3,4,5-tetrahydrodipicolinate. L-Aspartate 4-semialdehyde + Pyruvate <=> (2S,4S)-4-Hydroxy-2,3,4,5-tetrahydrodipicolinate + H2O (R10147, EC 4.3.3.7). Catalysed by 4-hydroxy-tetrahydrodipicolinate synthase: dapA (FG051_04015).
  (2S,4S)-4-Hydroxy-2,3,4,5-tetrahydrodipicolinate => 2,3,4,5-Tetrahydrodipicolinate. 2,3,4,5-Tetrahydrodipicolinate + NAD+ + H2O <=> (2S,4S)-4-Hydroxy-2,3,4,5-tetrahydrodipicolinate + NADH + H+ (R04198, EC 1.17.1.8). Catalysed by 4-hydroxy-tetrahydrodipicolinate reductase: FG051_04020.
  (2S,4S)-4-Hydroxy-2,3,4,5-tetrahydrodipicolinate => 2,3,4,5-Tetrahydrodipicolinate. 2,3,4,5-Tetrahydrodipicolinate + NADP+ + H2O <=> (2S,4S)-4-Hydroxy-2,3,4,5-tetrahydrodipicolinate + NADPH + H+ (R04199, EC 1.17.1.8). Catalysed by 4-hydroxy-tetrahydrodipicolinate reductase: FG051_04020.

[Other genes on the map]
  FG051_04030: aspartate-semialdehyde dehydrogenase [K00133; EC 1.2.1.11]

The pathway described above: Monobactam biosynthesis - Companilactobacillus futsaii
KEGG pathway lft00261
Class: Metabolism > Biosynthesis of other secondary metabolites
